Pathway: Nonribosomal peptide structures - Burkholderia stabilis
KEGG pathway bstl01054
Organism: Burkholderia stabilis (Prokaryotes > Bacteria > Betaproteobacteria > Burkholderia)
The steps and any description are KEGG's general ones. This genome's genes are matched to them by orthology.
Class: Metabolism > Metabolism of terpenoids and polyketides

Genes
- BBJ41_30085: aspartate racemase [K01779; EC 5.1.1.13]
